UMP biosynthesis via de novo pathway in Corynebacterium aurimucosum ATCC 700975

Class: Pyrimidine metabolism. Proteins placed by automatic annotation (unreviewed entries).

Sub-pathway: (S)-dihydroorotate from bicarbonate
Step 1 of 3: carbamoyl-phosphate synthase (glutamine-hydrolyzing) (EC 6.3.5.5); glutaminase (EC 3.5.1.2). Genes: carA (cauri_1178, C3PG17)
  hydrogencarbonate + L-glutamine + 2 ATP + H2O = carbamoyl phosphate + L-glutamate + 2 ADP + phosphate + 2 H(+) [RHEA:18633]
  L-glutamine + H2O = L-glutamate + NH4(+) [RHEA:15889]
Step 1 of 3: carbamoyl-phosphate synthase (glutamine-hydrolyzing) (EC 6.3.5.5); carbamoyl-phosphate synthase (ammonia) (EC 6.3.4.16). Genes: carB (cauri_1179, C3PG18)
  hydrogencarbonate + L-glutamine + 2 ATP + H2O = carbamoyl phosphate + L-glutamate + 2 ADP + phosphate + 2 H(+) [RHEA:18633]
  hydrogencarbonate + NH4(+) + 2 ATP = carbamoyl phosphate + 2 ADP + phosphate + 2 H(+) [RHEA:18029]
Step 3 of 3: dihydroorotase (EC 3.5.2.3). Genes: pyrC (cauri_1177, C3PG16)
  (S)-dihydroorotate + H2O = N-carbamoyl-L-aspartate + H(+) [RHEA:24296]

Sub-pathway: orotate from (S)-dihydroorotate (quinone route)
Step 1 of 1: dihydroorotate dehydrogenase (quinone) (EC 1.3.5.2). Genes: pyrD (cauri_1247, C3PG86)
  (S)-dihydroorotate + a quinone = orotate + a quinol [RHEA:30187]

Sub-pathway: UMP from orotate
Step 1 of 2: orotate phosphoribosyltransferase (EC 2.4.2.10). Genes: pyrE (cauri_2307, C3PJL2)
  orotidine 5'-phosphate + diphosphate = orotate + 5-phospho-alpha-D-ribose 1-diphosphate [RHEA:10380]
Step 2 of 2: orotidine-5'-phosphate decarboxylase (EC 4.1.1.23). Genes: pyrF (cauri_1180, C3PG19)
  orotidine 5'-phosphate + H(+) = UMP + CO2 [RHEA:11596]
